L-phenylalanine biosynthesis in Sphingobacterium zhuxiongii

Class: Amino-acid biosynthesis. Proteins placed by automatic annotation (unreviewed entries).

Sub-pathway: phenylpyruvate from prephenate
Step 1 of 1: prephenate dehydratase (EC 4.2.1.51). Genes: GFH32_04875 (A0A5Q0Q8V0)
  prephenate + H(+) = 3-phenylpyruvate + CO2 + H2O [RHEA:21648]
